glutathione-peroxide redox reactions

Organism: Citrullus lanatus subsp. vulgaris cv. Charleston Gray
Source: WatermelonCyc enzyme list, placed on PMN pathways by enzyme name (computationally predicted pathway/genome database)

Steps:
1. 2 glutathione + hydrogen peroxide => glutathione disulfide + 2 H2O (EC 1.11.1.9; GLUTATHIONE-PEROXIDASE-RXN)
   enzyme: glutathione peroxidase, encoded by CLCG07G000040, CLCG07G015550, CLCG01G002810, CLCG09G006900, CLCG05G016180
   follows step 3
2. 2 glutathione + a hydroperoxy-fatty-acyl-[lipid] => glutathione disulfide + a hydroxy-fatty-acyl-[lipid] + H2O (EC 1.11.1.12; 1.11.1.12-RXN)
   enzyme: glutathione peroxidase, encoded by CLCG07G000040, CLCG07G015550, CLCG01G002810, CLCG09G006900, CLCG05G016180
   follows step 3
3. glutathione disulfide + NADPH + H+ => 2 glutathione + NADP+ (EC 1.8.1.7; GLUTATHIONE-REDUCT-NADPH-RXN)
   enzyme: glutathione reductase, encoded by CLCG05G003420, CLCG09G006330, CLCG09G007580
   follows step 1

Genes (8): CLCG07G000040, CLCG07G015550, CLCG01G002810, CLCG09G006900, CLCG05G016180, CLCG05G003420, CLCG09G006330, CLCG09G007580

Identifier: PWY-4081
Pathway class: Reductant Biosynthesis
Evidence in the reference record: computational

Summary (from the reference record of this pathway):
General background: Within their life cycle plants are constantly confronted with the production of reactive oxygen species (ROS) generated in several metabolic processes such as photosynthesis and respiration. Plants have developed a sophisticated defense system including non-enzymatic and highly efficient enzymatic mechanisms to be protected from oxidative damage [PMID 11867229]. Thiols such as the main thiol and reductant in plants glutathione are involved in the detoxification of ROS and related stress factors maintaining the redox balance of the cell (see γ-glutamyl cycle). About the pathway: This pathway shows the reduction of various molecules such as peroxides, or protein-disulfides that are formed from two molecules of glutathione (GSH) and are condensed into the oxidized form of glutathione disulfide (GSSG). The Arabidopsis genome contains a small group of 8 genes encoding for glutathione peroxidases (GLX1-8) which have been shown to be expressed in various cell compartments [PMID 14617062] [PMID 17096689]. Amongst those GLX6 has been demonstrated to catalyze the reduction of hydroperoxides of phospholipids, hence acting as a phospholipid hydroperoxide glutathione peroxidase (PHGPX) (EC 1.11.1.12) in both mitochondria and cytosol [PMID 9511228] [PMID 14617062]. The exact molecular function of most of the remaining glutathione peroxidases remain to be experimentally verified, but it has been suggested that those isoenzymes may function to detoxify hydrogen peroxide using thioredoxin instead of glutathione [PMID 17096689]. The back reaction from GSSG to GSH is catalyzed by glutathione reductase. The gene encoding this enzyme has been identified and characterized in Arabidopsis thaliana. Genomic southern analysis indicates that GR exists as a single copy gene in Arabidopsis thaliana.
